MapMan bin: Cell cycle organisation > mitosis and meiosis > chromosome segregation > kinetochore proteins > center kinetochore protein (Mis12)
Species: Triticum turgidum
Database: MapMan bin assignment (PLAZA 5.0)
Identifier: 13.3.2.3.3
Parent bin: Cell cycle organisation > mitosis and meiosis > chromosome segregation > kinetochore proteins

Genes assigned to this bin (4):
TRITD7Bv1G218740, TRITD6Bv1G133300, TRITD6Av1G145600, TRITD7Av1G266370
